Glycerophospholipid metabolism - Brettanomyces bruxellensis
KEGG pathway bbrx00564
Organism: Brettanomyces bruxellensis (Eukaryotes > Fungi > Ascomycetes > Pichiomycetes)
Projected from a reference pathway through KEGG orthologs, so not all of it need apply to this organism.
Class: Metabolism > Lipid metabolism

Phosphatidylcholine (PC) biosynthesis, PE => PC (module M00091, complete in this genome)
Step 1: Phosphatidylethanolamine => Phosphatidyl-N-methylethanolamine. S-Adenosyl-L-methionine + Phosphatidylethanolamine <=> S-Adenosyl-L-homocysteine + Phosphatidyl-N-methylethanolamine (R02056, EC 2.1.1.17). Catalysed by phosphatidylethanolamine/phosphatidyl-N-methylethanolamine N-methyltransferase: BRETT_005173, BRETT_000065.
Step 2: Phosphatidyl-N-methylethanolamine => Phosphatidyl-N-dimethylethanolamine. S-Adenosyl-L-methionine + Phosphatidyl-N-methylethanolamine <=> S-Adenosyl-L-homocysteine + Phosphatidyl-N-dimethylethanolamine (R03424, EC 2.1.1.71). Catalysed by phosphatidylethanolamine/phosphatidyl-N-methylethanolamine N-methyltransferase: BRETT_005173, BRETT_000065.
Step 3: Phosphatidyl-N-dimethylethanolamine => Phosphatidylcholine. S-Adenosyl-L-methionine + Phosphatidyl-N-dimethylethanolamine <=> S-Adenosyl-L-homocysteine + Phosphatidylcholine (R01320, EC 2.1.1.71). Catalysed by phosphatidylethanolamine/phosphatidyl-N-methylethanolamine N-methyltransferase: BRETT_005173, BRETT_000065.

Phosphatidylethanolamine (PE) biosynthesis, ethanolamine => PE (module M00092, complete in this genome)
Step 1: Ethanolamine => Ethanolamine phosphate. ATP + Ethanolamine <=> ADP + Ethanolamine phosphate (R01468, EC 2.7.1.82). Catalysed by ethanolamine kinase: BRETT_005251.
Step 2: Ethanolamine phosphate => CDP-ethanolamine. CTP + Ethanolamine phosphate <=> Diphosphate + CDP-ethanolamine (R02038, EC 2.7.7.14). Catalysed by ethanolamine-phosphate cytidylyltransferase: BRETT_002881.
Step 3: CDP-ethanolamine => Phosphatidylethanolamine. CDP-ethanolamine + 1,2-Diacyl-sn-glycerol <=> CMP + Phosphatidylethanolamine (R02057, EC 2.7.8.1). Catalysed by ethanolaminephosphotransferase: BRETT_002826.

Phosphatidylethanolamine (PE) biosynthesis, PA => PS => PE (module M00093, complete in this genome)
Step 1: Phosphatidate => CDP-diacylglycerol. CTP + Phosphatidate <=> Diphosphate + CDP-diacylglycerol (R01799, EC 2.7.7.41). Catalysed by phosphatidate cytidylyltransferase: BRETT_004768.
Step 2: CDP-diacylglycerol => Phosphatidylserine. CDP-diacylglycerol + L-Serine <=> CMP + Phosphatidylserine (R01800, EC 2.7.8.8). Catalysed by CDP-diacylglycerol---serine O-phosphatidyltransferase: CHO1 (BRETT_001788).
Step 3: Phosphatidylserine => Phosphatidylethanolamine. Phosphatidylserine <=> Phosphatidylethanolamine + CO2 (R02055, EC 4.1.1.65). Catalysed by phosphatidylserine decarboxylase: BRETT_003254.

Phosphatidylcholine (PC) biosynthesis, choline => PC (module M00090, partly present)
Step 1: Choline => Choline phosphate. ATP + Choline <=> ADP + Choline phosphate (R01021, EC 2.7.1.32). Catalysed by choline kinase: BRETT_004590.
Step 2: Choline phosphate => CDP-choline. CTP + Choline phosphate <=> Diphosphate + CDP-choline (R01890, EC 2.7.7.15). Catalysed by choline-phosphate cytidylyltransferase: PCT1 (BRETT_000107).
Step 3: CDP-choline => Phosphatidylcholine. Reaction R01321. No gene is listed for this step.

Further reactions
* Phosphatidylcholine => Phosphatidate. Phosphatidylcholine + H2O <=> Phosphatidate + Choline (R01310, EC 3.1.4.4). Catalysed by phospholipase D1/2: BRETT_001144.
* Phosphatidate => 1,2-Diacyl-sn-glycerol. Phosphatidate + H2O <=> 1,2-Diacyl-sn-glycerol + Orthophosphate (R02239, EC 3.1.3.4). Catalysed by phosphatidate phosphatase LPIN: BRETT_001176; diacylglycerol diphosphate phosphatase / phosphatidate phosphatase: BRETT_005250, BRETT_001667, BRETT_003685.
* 1,2-Diacyl-sn-glycerol => Diacylglycerylhomoserine. 1,2-Diacyl-sn-glycerol + S-Adenosyl-L-methionine <=> Diacylglycerylhomoserine + 5'-Methylthioadenosine (R09072). Catalysed by betaine lipid synthase: BRETT_001685.
* Diacylglycerylhomoserine => Diacylglyceryl-N,N,N-trimethylhomoserine. Diacylglycerylhomoserine + 3 S-Adenosyl-L-methionine <=> Diacylglyceryl-N,N,N-trimethylhomoserine + 3 S-Adenosyl-L-homocysteine (R09073). Catalysed by betaine lipid synthase: BRETT_001685.
* 1,2-Diacyl-sn-glycerol => Phosphatidate. CTP + 1,2-Diacyl-sn-glycerol <=> CDP + Phosphatidate (R09944, EC 2.7.1.174). Catalysed by diacylglycerol kinase (CTP): BRETT_001722.
* Phosphatidylcholine => 1-Acyl-sn-glycero-3-phosphocholine. Phosphatidylcholine + H2O <=> 1-Acyl-sn-glycero-3-phosphocholine + Fatty acid (R01315, EC 3.1.1.4). Catalysed by TAG lipase / steryl ester hydrolase / phospholipase A2 / LPA acyltransferase: BRETT_000480.
* 1-Acyl-sn-glycero-3-phosphocholine => Phosphatidylcholine. Acyl-CoA + 1-Acyl-sn-glycero-3-phosphocholine <=> CoA + Phosphatidylcholine (R01318, EC 2.3.1.23). Catalysed by lysophospholipid acyltransferase: BRETT_003436.
* 1-Acyl-sn-glycero-3-phosphocholine => sn-Glycero-3-phosphocholine. 1-Acyl-sn-glycero-3-phosphocholine + H2O <=> sn-Glycero-3-phosphocholine + Fatty acid (R02746, EC 3.1.1.5). Catalysed by lysophospholipid hydrolase: BRETT_004506, BRETT_004530.
* sn-Glycero-3-phosphocholine => sn-Glycerol 3-phosphate + Choline. sn-Glycero-3-phosphocholine + H2O <=> Choline + sn-Glycerol 3-phosphate (R01030, EC 3.1.4.46). Catalysed by glycerophosphodiester phosphodiesterase: BRETT_004660.
* sn-Glycerol 3-phosphate <=> Glycerone phosphate. sn-Glycerol 3-phosphate + NAD+ <=> Glycerone phosphate + NADH + H+ (R00842, EC 1.1.1.8). Catalysed by glycerol-3-phosphate dehydrogenase (NAD+): BRETT_002034.
* Acylglycerone phosphate => 1-Acyl-sn-glycerol 3-phosphate. 1-Acyl-sn-glycerol 3-phosphate + NADP+ <=> Acylglycerone phosphate + NADPH + H+ (R02756, EC 1.1.1.101). Catalysed by 1-acylglycerone phosphate reductase: BRETT_003534.
* 1-Acyl-sn-glycerol 3-phosphate => Phosphatidate. Phosphatidate + CoA <=> 1-Acyl-sn-glycerol 3-phosphate + Acyl-CoA (R02241, EC 2.3.1.51). Catalysed by lysophosphatidate acyltransferase: BRETT_001679; lysophospholipid acyltransferase: BRETT_003436; TAG lipase / steryl ester hydrolase / phospholipase A2 / LPA acyltransferase: BRETT_000480; 1-acylglycerol-3-phosphate O-acyltransferase: BRETT_005321.
* sn-Glycerol 3-phosphate <=> Glycerone phosphate. sn-Glycerol 3-phosphate + FAD <=> Glycerone phosphate + FADH2 (R00848, EC 1.1.5.3). Catalysed by glycerol-3-phosphate dehydrogenase: BRETT_004828.
* sn-Glycerol 3-phosphate => 1-Acyl-sn-glycerol 3-phosphate. sn-Glycerol 3-phosphate + Acyl-CoA <=> 1-Acyl-sn-glycerol 3-phosphate + CoA (R00851, EC 2.3.1.15). Catalysed by glycerol-3-phosphate O-acyltransferase / dihydroxyacetone phosphate acyltransferase: BRETT_001729, BRETT_002139.
* 2-Acyl-sn-glycero-3-phosphocholine => sn-Glycero-3-phosphocholine. 2-Acyl-sn-glycero-3-phosphocholine + H2O <=> sn-Glycero-3-phosphocholine + Fatty acid (R02747, EC 3.1.1.5). Catalysed by lysophospholipid hydrolase: BRETT_004506, BRETT_004530.
* Phosphatidylethanolamine => Phosphatidate. Phosphatidylethanolamine + H2O <=> Ethanolamine + Phosphatidate (R02051, EC 3.1.4.4). Catalysed by phospholipase D1/2: BRETT_001144.
* Phosphatidylethanolamine => 1-Acyl-sn-glycero-3-phosphoethanolamine. Phosphatidylethanolamine + H2O <=> 1-Acyl-sn-glycero-3-phosphoethanolamine + Fatty acid (R02053, EC 3.1.1.4). Catalysed by TAG lipase / steryl ester hydrolase / phospholipase A2 / LPA acyltransferase: BRETT_000480.
* 1-Acyl-sn-glycero-3-phosphoethanolamine => sn-Glycero-3-phosphoethanolamine. 1-Acyl-sn-glycero-3-phosphoethanolamine + H2O <=> Fatty acid + sn-Glycero-3-phosphoethanolamine (R03416, EC 3.1.1.5). Catalysed by lysophospholipid hydrolase: BRETT_004506, BRETT_004530.
* sn-Glycero-3-phosphoethanolamine => Ethanolamine + sn-Glycerol 3-phosphate. sn-Glycero-3-phosphoethanolamine + H2O <=> Ethanolamine + sn-Glycerol 3-phosphate (R01470, EC 3.1.4.46). Catalysed by glycerophosphodiester phosphodiesterase: BRETT_004660.
* 1-Acyl-sn-glycero-3-phosphoethanolamine => Phosphatidylethanolamine. Phosphatidylethanolamine + CoA <=> 1-Acyl-sn-glycero-3-phosphoethanolamine + Acyl-CoA (R04480, EC 2.3.1.23). Catalysed by lysophospholipid acyltransferase: BRETT_003436.
* 2-Acyl-sn-glycero-3-phosphoethanolamine => sn-Glycero-3-phosphoethanolamine. 2-Acyl-sn-glycero-3-phosphoethanolamine + H2O <=> Fatty acid + sn-Glycero-3-phosphoethanolamine (R03417, EC 3.1.1.5). Catalysed by lysophospholipid hydrolase: BRETT_004506, BRETT_004530.
* CDP-diacylglycerol => Phosphatidylglycerophosphate. CDP-diacylglycerol + sn-Glycerol 3-phosphate <=> CMP + Phosphatidylglycerophosphate (R01801, EC 2.7.8.5). Catalysed by CDP-diacylglycerol---glycerol-3-phosphate 3-phosphatidyltransferase: BRETT_004000.
* Phosphatidylglycerophosphate => Phosphatidylglycerol. Phosphatidylglycerophosphate + H2O <=> Phosphatidylglycerol + Orthophosphate (R02029, EC 3.1.3.27). Catalysed by phosphatidylglycerophosphatase: BRETT_004670.
* Phosphatidylglycerol => 1,2-Diacyl-sn-glycerol + 1,2-Diacyl-sn-glycerol. Phosphatidylglycerol + H2O <=> 1,2-Diacyl-sn-glycerol + sn-Glycerol 3-phosphate (R02027, EC 3.1.4.-). Catalysed by phosphatidylglycerol phospholipase C: BRETT_002168.
* CDP-diacylglycerol + Phosphatidylglycerol => Cardiolipin. Phosphatidylglycerol + CDP-diacylglycerol <=> Cardiolipin + CMP (R02030, EC 2.7.8.41). Catalysed by cardiolipin synthase (CMP-forming): BRETT_005195.
* Cardiolipin => Monolysocardiolipin. Cardiolipin + H2O <=> Monolysocardiolipin + Fatty acid (R09038, EC 3.1.1.-). Catalysed by cardiolipin-specific phospholipase: BRETT_000426, BRETT_002909, BRETT_004267.
* Monolysocardiolipin => Cardiolipin. Acyl-CoA + Monolysocardiolipin <=> CoA + Cardiolipin (R09037, EC 2.3.1.-). Catalysed by monolysocardiolipin acyltransferase: BRETT_000182.
* CDP-diacylglycerol => 1-Phosphatidyl-D-myo-inositol. CDP-diacylglycerol + myo-Inositol <=> CMP + 1-Phosphatidyl-D-myo-inositol (R01802, EC 2.7.8.11). Catalysed by CDP-diacylglycerol--inositol 3-phosphatidyltransferase: BRETT_001155.
* 1-Acylglycerophosphoinositol => 1-Phosphatidyl-D-myo-inositol. Acyl-CoA + 1-Acylglycerophosphoinositol <=> CoA + 1-Phosphatidyl-D-myo-inositol (R09034, EC 2.3.1.-). Catalysed by lysophospholipid acyltransferase: BRETT_003436.
* 1-Acyl-sn-glycero-3-phosphoserine => Phosphatidylserine. Acyl-CoA + 1-Acyl-sn-glycero-3-phosphoserine <=> CoA + Phosphatidylserine (R09035, EC 2.3.1.-). Catalysed by lysophospholipid acyltransferase: BRETT_003436.
* 1-Acyl-sn-glycero-3-phosphoglycerol => Phosphatidylglycerol. Acyl-CoA + 1-Acyl-sn-glycero-3-phosphoglycerol <=> CoA + Phosphatidylglycerol (R09036, EC 2.3.1.-). Catalysed by lysophospholipid acyltransferase: BRETT_003436.

Other genes on the map
* BRETT_000442: uncharacterized protein [K13333; EC 3.1.1.5]
* BRETT_001112: uncharacterized protein [K13333; EC 3.1.1.5]

Modules complete in this genome
* Phosphatidylcholine (PC) biosynthesis, PE => PC (M00091)
* Phosphatidylethanolamine (PE) biosynthesis, ethanolamine => PE (M00092)
* Phosphatidylethanolamine (PE) biosynthesis, PA => PS => PE (M00093)
